Pyruvate fermentation to lactate in Malus baccata

Class: Fermentation. Proteins placed by automatic annotation (unreviewed entries).

Sub-pathway: (S)-lactate from pyruvate
Step 1 of 1: L-lactate dehydrogenase (EC 1.1.1.27). Genes: C1H46_001617 (A0A540NNX3)
  (S)-lactate + NAD(+) = pyruvate + NADH + H(+) [RHEA:23444]

Not placed at a step:
Other members. Genes: C1H46_040118 (A0A540KK16)
